EMBL GEMs Legionella oakridgensis ATCC 33761 DSM 21215 ATCC 33761 DSM 21215 OR 10: Anaplerotic Reactions
Organism: Legionella oakridgensis ATCC 33761 DSM 21215 ATCC 33761 DSM 21215 OR 10
3 reactions and 3 genes.
The model file names no subsystems; reactions are grouped by the subsystem or pathway that their identifiers have in BiGG, VMH, KEGG or MetaCyc, so a group may be only a fragment of its pathway.

- L-Malate + NAD+ → CO2 + NADH + Pyruvate in the cytosol. Malic enzyme (NAD) (EC 1.1.1.39), encoded by WP_025386388.1 or WP_025386397.1.
- L-Malate + NADP+ → CO2 + NADPH + Pyruvate in the cytosol. Malic enzyme (NADP) (EC 1.1.1.40), encoded by WP_025386388.1.
- H2O + Diphosphate → H+ + 2 Phosphate in the cytosol. Inorganic diphosphatase (EC 3.6.1.1), encoded by WP_025386560.1.

Genes: WP_025386388.1, WP_025386397.1, WP_025386560.1